Chromatin organisation > post-translational histone modification > histone methylation > lysine methylation > class-I histone methyltransferase activities > PRC2 histone methylation complex > associated protein factors > chromatin-silencing modulator (ALP1)
Cucumis sativus, MapMan bin assignment (MapMan store resource 536)

Identifier: 12.3.1.1.2.1.2.4
Parent bin: Chromatin organisation > post-translational histone modification > histone methylation > lysine methylation > class-I histone methyltransferase activities > PRC2 histone methylation complex > associated protein factors

Genes assigned to this bin (1):
- csav3_7g025060
